A KEGG organism pathway
Organism: Aminipila luticellarii (Prokaryotes > Bacteria > Clostridia > Aminipila)
Derived from the reference map by orthology, which does not show that the pathway is active here.

Genes
EQM06_02660: Ku protein [K10979]
ligD (EQM06_02665): DNA ligase D [K01971; EC 6.5.1.1]

The pathway described above: Non-homologous end-joining - Aminipila luticellarii
KEGG pathway amij03450
Class: Genetic Information Processing > Replication and repair
